diacylglycerol and triacylglycerol biosynthesis

Organism: Vitis vinifera
Source: GrapeCyc enzyme list, placed on PMN pathways by enzyme name (computationally predicted pathway/genome database)

Reactions in order:
1. an acyl-CoA + sn-glycerol 3-phosphate => a 2-lysophosphatidate + coenzyme A (EC 2.3.1.15; RXN-1381)
   enzyme: acyl-CoA:sn-glycerol-3-phosphate 1-O-acyltransferase, encoded by Vitvi08g01342, Vitvi14g01843, Vitvi08g04276, Vitvi13g00327, Vitvi02g00785, Vitvi12g00036, Vitvi03g00200, Vitvi07g00441, Vitvi01g00880
2. an acyl-CoA + a 2-lysophosphatidate => a phosphatidate + coenzyme A (EC 2.3.1.51; RXN-1623)
   enzyme: acyl-CoA:1-acyl-sn-glycerol-3-phosphate 2-O-acyltransferase, encoded by Vitvi07g02000, Vitvi18g00915, Vitvi18g01057, Vitvi08g01872, Vitvi19g02011, Vitvi11g00704, Vitvi03g00370
3. H2O + a phosphatidate => phosphate + a 1,2-diacyl-sn-glycerol (EC 3.1.3.4; PHOSPHATIDATE-PHOSPHATASE-RXN)
   enzyme: phosphatidate phosphatase, encoded by Vitvi12g04097, Vitvi18g00804, Vitvi17g00273, Vitvi08g01063, Vitvi08g01108, Vitvi01g01956, Vitvi08g01783, Vitvi02g00527, Vitvi04g01336, Vitvi14g01119, Vitvi01g00340
   follows step 4
4. CTP + a 1,2-diacyl-sn-glycerol => CDP + a phosphatidate + H+ (EC 2.7.1.174; RXN-12959)
   no enzyme is linked to this step in the database
5. 2 1,2-diacyl-sn-glycerol <=> a triacyl-sn-glycerol + a 2-acylglycerol (EC 2.3.1; RXN-12383)
   no enzyme is linked to this step in the database
   follows step 3
6. a phosphatidylcholine + a 1,2-diacyl-sn-glycerol => a triacyl-sn-glycerol + a 2-lysophosphatidylcholine (EC 2.3.1.158; RXN-1641)
   enzyme: Phospholipid:diacylglycerol acyltransferase, encoded by Vitvi09g00129, Vitvi11g00108, Vitvi06g01388, Vitvi07g00649
   follows step 3
7. a 1,2-diacyl-sn-glycerol + an acyl-CoA => a triacyl-sn-glycerol + coenzyme A (EC 2.3.1.20; DIACYLGLYCEROL-O-ACYLTRANSFERASE-RXN)
   enzyme: acyl-CoA:diacylglycerol acyltransferase, encoded by Vitvi15g00960, Vitvi15g00968, Vitvi15g00969, Vitvi15g01580, Vitvi15g01582, Vitvi15g01583, Vitvi15g01584, Vitvi04g01751, Vitvi11g00153, Vitvi04g02258, Vitvi14g00388, Vitvi15g04559, Vitvi04g04516, Vitvi04g04517, Vitvi15g04561, Vitvi15g04562, Vitvi15g04563, Vitvi15g04564, Vitvi15g04565, Vitvi05g01835, Vitvi12g00292, Vitvi16g01291, Vitvi07g00532, Vitvi03g00527
   follows step 3

Genes (55): Vitvi08g01342, Vitvi14g01843, Vitvi08g04276, Vitvi13g00327, Vitvi02g00785, Vitvi12g00036, Vitvi03g00200, Vitvi07g00441, Vitvi01g00880, Vitvi07g02000, Vitvi18g00915, Vitvi18g01057, Vitvi08g01872, Vitvi19g02011, Vitvi11g00704, Vitvi03g00370, Vitvi12g04097, Vitvi18g00804, Vitvi17g00273, Vitvi08g01063, Vitvi08g01108, Vitvi01g01956, Vitvi08g01783, Vitvi02g00527, Vitvi04g01336, Vitvi14g01119, Vitvi01g00340, Vitvi09g00129, Vitvi11g00108, Vitvi06g01388, Vitvi07g00649, Vitvi15g00960, Vitvi15g00968, Vitvi15g00969, Vitvi15g01580, Vitvi15g01582, Vitvi15g01583, Vitvi15g01584, Vitvi04g01751, Vitvi11g00153, Vitvi04g02258, Vitvi14g00388, Vitvi15g04559, Vitvi04g04516, Vitvi04g04517, Vitvi15g04561, Vitvi15g04562, Vitvi15g04563, Vitvi15g04564, Vitvi15g04565, Vitvi05g01835, Vitvi12g00292, Vitvi16g01291, Vitvi07g00532, Vitvi03g00527

Identifier: TRIGLSYN-PWY
Synonyms: triglyceride biosynthesis; Kennedy pathway; TAG biosynthesis
Pathway class: Fatty Acid and Lipid Biosynthesis
Linked pathways: a triacyl-sn-glycerol -> triacylglycerol degradation
Evidence in the reference record: experimental
References: PMID 22910056, 16135509, 2542283, 19150427

Summary (from the reference record of this pathway):
Triacylglycerol (TAG) is the major lipid reserve in plants and animals. The assembly of TAG occurs in the endoplasmic reticulum (ER). Four consecutive reactions are catalyzed by ER membrane bound enzymes. The two intermediates, phosphatidate and 1,2-diacylglycerol, are also substrates for the synthesis of membrane lipids glycosylglycerides and phosphoglycerides. Thus, the last step in the pathway, catalyzed by diacylglycerol acyltransferase, is the only dedicated step in triacylglycerol synthesis. The traditional Kennedy pathway does not include the reaction (EC 2.3.1.158, phospholipid:diacylglycerol acyltransferase, PDAT) where phospholipid is utilized as the acyl donor in TAG formation. The role of the PDAT route in TAG biosynthesis was clearly shown in yeast[PMID 10829075]. PDAT activity in plants was demonstrated in a few oil seed plants including caster bean[PMID 10829075]. The caster bean seeds have a high content of ricinoleat in the seed oil. Ricinoleat and other unusual fatty acids are modified from acyl groups linked to phospholipids, and transferred to TAG afterwards. PDAT was proposed playing an important role in the last step. However, the contribution of PDAT to TAG biosynthesis in other plants is not clear. Overexpressing or knockout of the Arabidopsis PDAT had no effect on TAG biosynthesis[PMID 15247387, 15907694]. The constitution of different species of saturated and unsaturated fatty acids at the sn-1, sn-2, and sn-3 positions of the glycerol backbone varies among different plants, and is determined by substrate specificities of the three acyltransferases involved in this pathway. The composition of distinct fatty acids in TAG determines the quality and property of lipids of different plants, and also contributes to cold temperature sensitivity of different plants.
